Sulfur metabolism in Friedmanniella sagamiharensis DSM 21743
Subsystem of EMBL GEMs Friedmanniella sagamiharensis DSM 21743, a genome-scale metabolic model of Friedmanniella sagamiharensis DSM 21743. It holds 5 reactions and 4 genes.
The model file names no subsystems; reactions are grouped by the subsystem or pathway that their identifiers have in BiGG, VMH, KEGG or MetaCyc, so a group may be only a fragment of its pathway.

- Reduced FMN + O2 + Taurine → Aminoacetaldehyde + FMN + H+ + H2O + Sulfite in the cytosol. FMNH2 dependent monooxygenase, encoded by WP_091077199.1.
- Aminoacetaldehyde + H2O + NAD+ → Glycine + 2 H+ + NADH in the cytosol. Aminoacetaldehyde oxidation, encoded by WP_091074049.1.
- 5 H+ + 3 NADPH + Sulfite → 3 H2O + Hydrogen sulfide + 3 NADP+ in the cytosol. Sulfite reductase (NADPH2) (EC 1.8.1.2), no gene assigned.
- H2O + Bimane conjugated mycothiol (mtb) → 1D-myo-inositol 2-deoxy-D-glucopyranoside + Acetyl-cystine-bimane in the cytosol. MSHAMID, encoded by WP_091075184.1.
- Acetyl-CoA + Cys-1D-myo-inositol 2-deoxy-D-glucopyranoside → CoA + Mycothiol (reduced) in the cytosol. Mycothiol synthase, encoded by WP_091078846.1.

Genes: WP_091074049.1, WP_091077199.1, WP_091075184.1, WP_091078846.1